Reactions with no subsystem in Weissella viridescens DSM 20410
Subsystem of AGORA2 Weissella viridescens DSM 20410, a genome-scale metabolic model of Weissella viridescens DSM 20410, version 2.01. It holds 5 reactions and 9 genes.

- ADP [cytosol] + 4 H+ [extracellular space] + phosphate [cytosol] -> ATP [cytosol] + H2O [cytosol] + 3 H+ [cytosol]. ATP synthase (four protons for one ATP) (EC 3.6.3.14), encoded by IV50_RS03305 and IV50_RS03295 and unknown gene and IV50_RS03315 and unknown gene and IV50_RS03300 and IV50_RS03310 and unknown genes.
- 2 H+ [cytosol] + 0.5 O2 [cytosol] + Ubiquinol-8 [cytosol] -> H2O [cytosol] + 2 H+ [extracellular space] + Ubiquinone-8 [cytosol]. cytochrome oxidase bd (ubiquinol-8: 2 protons) (EC 1.10.3.14), encoded by (IV50_RS04970 and IV50_RS04965) or unknown genes and IV50_RS04975 and IV50_RS04980).
- 2 H+ [cytosol] + Menaquinol 8 [cytosol] + 0.5 O2 [cytosol] -> H2O [cytosol] + 2 H+ [extracellular space] + Menaquinone 8 [cytosol]. cytochrome oxidase bd (menaquinol-8: 2 protons) (EC 1.10.3.12), encoded by IV50_RS04965 or IV50_RS04970.
- 0.0079397 10-Formyltetrahydrofolate + 0.0079397 2-Demethylmenaquinone 8 + 0.0079397 5-Methyltetrahydrofolate + 0.0079397 acyl carrier protein + 0.0018061 Peptidoglycan polymer (n subunits) + 0.0079397 Adenosylcobalamin + 0.0018061 Anteisoheptadecanoyllipoteichoic acid (n=24), linked, unsubstituted + 0.0018061 Anteisoheptadecanoyllipoteichoic acid (n=24), linked, N-acetyl-D-glucosamine + 0.0018061 Anteisoheptadecanoyllipoteichoic acid (n=24), linked, D-alanine substituted + 0.0018061 Anteisoheptadecanoyllipoteichoic acid (n=24), linked, glucose substituted + 0.26756 L-alanine + 0.0079397 S-Adenosyl-L-methionine + 0.1934 L-arginine + 0.14833 L-asparagine + 0.14833 L-aspartate + 41.2914 ATP + 0.0079397 calcium(2+) + 0.0079397 Chloride + 0.0085871 cardiolipin (tetraoctadecanoyl, n-C18:0) + 0.0085871 cardiolipin (14-methyl-hexadecanoyl, anteiso-C17) + 0.0085871 cardiolipin (15-methyl-hexadecanoyl, iso-C17) + 0.0079397 CoA + 0.0079397 Co2+ + 0.026124 CTP + 0.0079397 Cu2+ + 0.056954 L-cysteine + 0.015722 dATP + 0.011153 dCTP + 0.011153 dGTP + DNA replication + 0.015722 dTTP + 0.0079397 FAD + 0.0079397 Fe2+ + 0.0079397 Fe3+ + 0.261 L-glutamine + 0.261 L-glutamate + 0.40933 Glycine + 0.0018061 glycerol teichoic acid (n=45), linked, unsubstituted + 0.0018061 glycerol teichoic acid (n=45), linked, D-ala substituted + 0.0018061 glycerol teichoic acid (n=45), linked, glucose substituted + 0.0079397 Reduced glutathione + 0.042403 GTP + 41.257 H+ + 0.081948 L-histidine + 0.0018061 Isoheptadecanoyllipoteichoic acid (n=24), linked, unsubstituted + 0.0018061 Isoheptadecanoyllipoteichoic acid (n=24), linked, N-acetyl-D-glucosamine + 0.0018061 Isoheptadecanoyllipoteichoic acid (n=24), linked, D-alanine substituted + 0.0018061 Isoheptadecanoyllipoteichoic acid (n=24), linked, glucose substituted + 0.27043 L-isoleucine + 0.0079397 potassium + 0.34746 L-leucine + 0.3237 L-lysine + 0.1135 L-methionine + 0.0079397 magnesium + 0.0079397 Mn2+ + 0.0079397 Menaquinone 8 + 0.0079397 NAD+ + 0.0079397 NADP+ + 0.0085871 phosphatidylethanolamine (dioctadecanoyl, n-C18:0) + 0.0085871 Phosphatidylethanolamine (14-methyl-hexadecanoyl, anteiso-C17) + 0.0085871 Phosphatidylethanolamine (15-methyl-hexadecanoyl, iso-C17) + 0.0085871 Phosphatidylglycerol (dioctadecanoyl, n-C18:0) + 0.0085871 Phosphatidylglycerol (14-methyl-hexadecanoyl, anteiso-C17) + 0.0085871 Phosphatidylglycerol (15-methyl-hexadecanoyl, iso-C17) + 0.17619 L-phenylalanine + 0.0079397 Protoheme + 0.16103 L-proline + Protein biosynthesis + 0.0079397 Putrescine + 0.0079397 Pyridoxal 5-phosphate + 0.0079397 Ubiquinone-8 + 0.0079397 Riboflavin + RNA transcription + 0.21675 L-serine + 0.0079397 Siroheme + 0.0079397 sulfate + 0.0079397 Spermidine + 0.0018061 Stearoyllipoteichoic acid (n=24), linked, unsubstituted + 0.0018061 Stearoyllipoteichoic acid (n=24), linked, N-acetyl-D-glucosamine + 0.0018061 Stearoyllipoteichoic acid (n=24), linked, D-alanine substituted + 0.0018061 Stearoyllipoteichoic acid (n=24), linked, glucose substituted + 0.0018061 minor teichoic acid (acetylgalactosamine glucose phosphate, n=30) + 0.0079397 5,6,7,8-Tetrahydrofolate + 0.0079397 Thiamine diphosphate + 0.18684 L-threonine + 0.054496 L-tryptophan + 0.11104 L-tyrosine + 0.0018061 Undecaprenyl diphosphate + 0.028225 UTP + 0.30772 L-valine + 0.0079397 Zinc -> 0.0072242 Peptidoglycan polymer (n-1 subunits) + 41.257 ADP + 0.0079397 apoprotein + Produced biomass + 0.0079397 Cobinamide + 0.0079397 5,6-Dimethylbenzimidazole + 45.354 H2O + 41.2491 phosphate + 0.1849 Diphosphate in the cytosol. bio1, no gene assigned.
- Hydrogen [cytosol] + 2 H+ [cytosol] + Ubiquinone-8 [cytosol] -> 2 H+ [extracellular space] + Ubiquinol-8 [cytosol]. hydrogenase (ubiquinone-8: 2 protons) (EC 1.12.99.6), encoded by IV50_RS04965 and unknown genes.